# Ether lipid metabolism - Phoenix dactylifera (date palm)
KEGG pathway pda00565
Organism: Phoenix dactylifera (date palm) (Eukaryotes > Plants > Monocots > Palm family)
Genes are placed on KEGG's reference pathway by orthology. The organism may not use every step.
Class: Metabolism > Lipid metabolism

[Reactions]
  O-1-Alk-1-enyl-2-acyl-sn-glycero-3-phosphoethanolamine => 1-(1-Alkenyl)-sn-glycero-3-phosphoethanolamine. O-1-Alk-1-enyl-2-acyl-sn-glycero-3-phosphoethanolamine + H2O <=> 1-(1-Alkenyl)-sn-glycero-3-phosphoethanolamine + Carboxylate (R07379, EC 3.1.1.4). Catalysed by secretory phospholipase A2: 103701853, 103721392; TAG lipase / steryl ester hydrolase / phospholipase A2 / LPA acyltransferase: 103714690, 103720714.
  O-1-Alk-1-enyl-2-acyl-sn-glycero-3-phosphoethanolamine => 1-Alkenyl-2-acylglycerol. O-1-Alk-1-enyl-2-acyl-sn-glycero-3-phosphoethanolamine + H2O <=> 1-Alkenyl-2-acylglycerol + Ethanolamine phosphate (R07381, EC 3.1.4.3). Catalysed by phospholipase C: NPC2 (103701653), 103707853, 103711783, NPC1 (103716538), 103716925, NPC6 (103719809).
  O-1-Alk-1-enyl-2-acyl-sn-glycero-3-phosphoethanolamine <=> 1-Alkenyl-2-acylglycerol. O-1-Alk-1-enyl-2-acyl-sn-glycero-3-phosphoethanolamine + CMP <=> 1-Alkenyl-2-acylglycerol + CDP-ethanolamine (R07384, EC 2.7.8.1). Catalysed by ethanolaminephosphotransferase: 103701069, 103722967.
  O-1-Alk-1-enyl-2-acyl-sn-glycero-3-phosphoethanolamine => 2-Acyl-1-(1-alkenyl)-sn-glycero-3-phosphate. O-1-Alk-1-enyl-2-acyl-sn-glycero-3-phosphoethanolamine + H2O <=> 2-Acyl-1-(1-alkenyl)-sn-glycero-3-phosphate + Ethanolamine (R07385, EC 3.1.4.4). Catalysed by phospholipase D1/2: 103695995, 103696618, 103697701, 103703829, PLDALPHA2 (103708746), 103711421, 103716603, 103718527, 103718919, PLDEPSILON (103720595), 103721757, 103721758, 103722834, 120105772; phospholipase D3/4: 103696591.
  1-Organyl-2-lyso-sn-glycero-3-phosphocholine => 2-Acetyl-1-alkyl-sn-glycero-3-phosphocholine. Acetyl-CoA + 1-Organyl-2-lyso-sn-glycero-3-phosphocholine <=> CoA + 2-Acetyl-1-alkyl-sn-glycero-3-phosphocholine (R03437, EC 2.3.1.67). Catalysed by lysophosphatidylcholine acyltransferase / lyso-PAF acetyltransferase: 103710636, 103711238, 103720026, 120108414; lysophospholipid acyltransferase: 103711140, 103715071, 103716870.
  1-Organyl-2-lyso-sn-glycero-3-phosphocholine => 1-Radyl-2-acyl-sn-glycero-3-phosphocholine. Acyl-CoA + 1-Organyl-2-lyso-sn-glycero-3-phosphocholine <=> CoA + 1-Radyl-2-acyl-sn-glycero-3-phosphocholine (R03438, EC 2.3.1.23). Catalysed by lysophosphatidylcholine acyltransferase / lyso-PAF acetyltransferase: 103710636, 103711238, 103720026, 120108414.
  1-Radyl-2-acyl-sn-glycero-3-phosphocholine => 1-Organyl-2-lyso-sn-glycero-3-phosphocholine. 1-Radyl-2-acyl-sn-glycero-3-phosphocholine + H2O <=> 1-Organyl-2-lyso-sn-glycero-3-phosphocholine + Carboxylate (R07387, EC 3.1.1.4). Catalysed by secretory phospholipase A2: 103701853, 103721392; TAG lipase / steryl ester hydrolase / phospholipase A2 / LPA acyltransferase: 103714690, 103720714.
  1-Alkyl-2-acylglycerol => 1-Alkyl-2-acylglycerophosphoethanolamine. CDP-ethanolamine + 1-Alkyl-2-acylglycerol <=> CMP + 1-Alkyl-2-acylglycerophosphoethanolamine (R06364, EC 2.7.8.1). Catalysed by ethanolaminephosphotransferase: 103701069, 103722967.

[Compounds on the reference map, across all species]
sn-Glycero-3-phosphocholine; Plasmenylcholine; sn-Glycero-3-phosphoethanolamine; 2-Acetyl-1-alkyl-sn-glycero-3-phosphate; 1-Alkyl-sn-glycerol; 1-Alkyl-2-acylglycerol; Acylglycerone phosphate; 1-Alkenyl-2-acylglycerol; O-Alkylglycerone phosphate; 1-Alkyl-2-acetyl-sn-glycerol; 1-Alkyl-sn-glycero-3-phosphate; 1-Organyl-2-lyso-sn-glycero-3-phosphocholine; 1-O-Alkyl-2-acetyl-3-acyl-sn-glycerol; 1-Alkyl-2-acylglycerophosphoethanolamine; 1-(1-Alkenyl)-sn-glycero-3-phosphocholine; 2-Acetyl-1-alkyl-sn-glycero-3-phosphocholine; 1-(1-Alkenyl)-sn-glycero-3-phosphoethanolamine; O-1-Alk-1-enyl-2-acyl-sn-glycero-3-phosphoethanolamine; 1-Radyl-2-acyl-sn-glycero-3-phosphocholine; 2-Acyl-1-alkyl-sn-glycero-3-phosphate; 1-(1-Alkenyl)-sn-glycerol; 1-(1-Alkenyl)-sn-glycero-3-phosphate; 2-Acyl-1-(1-alkenyl)-sn-glycero-3-phosphate; Seminolipid; Galactosyl-1-alkyl-2-acylglycerol

[Related pathways]
  Glycerophospholipid metabolism
